Pathway: Homologous recombination - Comamonas flocculans
KEGG pathway cof03440
Organism: Comamonas flocculans (Prokaryotes > Bacteria > Betaproteobacteria > Comamonas)
The steps and any description are KEGG's general ones. This genome's genes are matched to them by orthology.
Class: Genetic Information Processing > Replication and repair

Homologous recombination (HR) is essential for the accurate repair of DNA double-strand breaks (DSBs), potentially lethal lesions. HR takes place in the late S-G2 phase of the cell cycle and involves the generation of a single-stranded region of DNA, followed by strand invasion, formation of a Holliday junction, DNA synthesis using the intact strand as a template, branch migration and resolution. It is investigated that RecA/Rad51 family proteins play a central role. The breast cancer susceptibility protein Brca2 and the RecQ helicase BLM (Bloom syndrome mutated) are tumor suppressors that maintain genome integrity, at least in part, through HR.

## Genes
recJ (FOZ74_10865): single-stranded-DNA-specific exonuclease RecJ [K07462; EC 3.1.-.-]
ssb (FOZ74_07345): single-stranded DNA-binding protein [K03111]
recO (FOZ74_03500): DNA repair protein RecO [K03584]
recR (FOZ74_00160): recombination protein RecR [K06187]
recA (FOZ74_07430): recombinase RecA [K03553]
polA (FOZ74_03845): DNA polymerase I [K02335; EC 2.7.7.7]
ruvA (FOZ74_04930): Holliday junction branch migration protein RuvA [K03550]
ruvB (FOZ74_04940): Holliday junction branch migration DNA helicase RuvB [K03551; EC 5.6.2.4]
ruvC (FOZ74_03740): crossover junction endodeoxyribonuclease RuvC [K01159; EC 3.1.21.10]
recG (FOZ74_08825): ATP-dependent DNA helicase RecG [K03655; EC 5.6.2.4]
dnaE (FOZ74_11380): DNA polymerase III subunit alpha [K02337; EC 2.7.7.7]
FOZ74_06955: DNA polymerase III subunit beta [K02338; EC 2.7.7.7]
FOZ74_00170: DNA polymerase III subunit gamma/tau [K02343; EC 2.7.7.7]
FOZ74_06500: DNA polymerase III subunit delta [K02340; EC 2.7.7.7]
holB (FOZ74_11640): DNA polymerase III subunit delta' [K02341; EC 2.7.7.7]
dnaQ (FOZ74_00125): DNA polymerase III subunit epsilon [K02342; EC 2.7.7.7]
priA (FOZ74_06185): primosomal protein N' [K04066; EC 5.6.2.4]
priB (FOZ74_12010): primosomal replication protein N [K02686]
